Organism: Globicatella sulfidifaciens DSM 15739. Proteins placed by automatic annotation (unreviewed entries).

Sub-pathway: acetyl-CoA from acetate
Step 1 of 2: acetate kinase (EC 2.7.2.1). Genes: ackA (SAMN02746011_00857, A0A1T4KTX9)
  acetate + ATP = acetyl phosphate + ADP [RHEA:11352]

Pathway: acetyl-CoA biosynthesis (metabolic intermediate biosynthesis) in Globicatella sulfidifaciens DSM 15739.
